Organism: Zea mays Oh43
Source: MaizeGDB_E2P2_Oh43 E2P2 pathway table (computationally predicted pathway/genome database)

Reactions in order:
1. GDP-α-D-mannose => GDP-4-dehydro-α-D-rhamnose + H2O (EC 4.2.1.47)
   enzyme: GDP-mannose 4,6-dehydratase, encoded by Zm00039ab275100, Zm00039ab385670
2. GDP-4-dehydro-α-D-rhamnose => GDP-4-dehydro-6-deoxy-β-L-galactose (EC 5)
   no enzyme is linked to this step in the database
3. GDP-4-dehydro-6-deoxy-β-L-galactose + NADPH + H+ => GDP-β-L-fucose + NADP+ (EC 1)
   no enzyme is linked to this step in the database

Genes (2): Zm00039ab275100, Zm00039ab385670

Pathway name: GDP-L-fucose biosynthesis I (from GDP-D-mannose)

Identifier: PWY-66
Synonyms: GDP-L-fucose biosynthesis I (de novo synthesis)
Pathway class: GDP-sugar Biosynthesis
Linked pathways: GDP-α-D-mannose -> GDP-mannose biosynthesis; GDP-α-D-mannose -> GDP-mannose biosynthesis
Evidence in the reference record: experimental

Summary (from the reference record of this pathway):
General Information: L-Fucose is an important monosaccharide found in a diverse array of organisms. It is a carbohydrate component of bacterial lipopolysaccharides, mammalian and plant glycoproteins (such as the human antigenic glycoproteins or glycolipids of erythrocyte membranes) and various plant cell wall polysaccharides. It is found in xyloglucans and rhamnogalacturonans I and II. Fucosylation is performed by fucosyltransferases which require the activated form GDP-L-fucose (GDP-Fuc) as the donor substrate. The formation of UDP-Fuc occurs via two routes: a) a de novo synthesis route from GDP-D-mannose (this pathway), and b) a salvage pathway leading to the formation of UDP-Fuc from free L-fucose (GDP-L-fucose biosynthesis II (from L-fucose)). Key Notes on the Enzymes: The de novo synthesis of GDP-Fuc from GDP-D-mannose (GDP-Man) comprises three catalytic steps, a 4,6-dehydration, a 3,5-epimerization, and a 4-reduction. The first reaction step is catalyzed by GDP-D-mannose-4,6-dehydratase which involved the formation of the intermediate GDP-4-keto-6-deoxy-D-mannose. In Arabidopsis, the MUR1 encodes a protein which was shown to possess this catalytic activity. In Arabidopsis, E.coli and humans, the second and third reactions steps have been shown to be catalyzed by a single bifunctional polypeptide: GDP-4-keto-6-deoxymannose-3,5-epimerase-4-reductase [PMID 12881408, 9525924, 8910301]. The coexpression of Arabidopsis thaliana MUR1 and GER1 (encoding for GDP-4-keto-6-deoxymannose-3,5-epimerase-4-reductase) genes in yeast cells led to the production of GDP-Fuc from GDP-Man [PMID 12881408].
